Protoheme biosynthesis in Glacieibacterium frigidum

Class: Porphyrin-containing compound metabolism. Proteins placed by automatic annotation (unreviewed entries).

Sub-pathway: protoheme from protoporphyrin-IX
Step 1 of 1: protoporphyrin ferrochelatase (EC 4.98.1.1); coproporphyrin ferrochelatase (EC 4.99.1.9). Genes: hemH (FMM06_10760, A0A552U7K3)
  heme b + 2 H(+) = protoporphyrin IX + Fe(2+) [RHEA:22584]
  Fe-coproporphyrin III + 2 H(+) = coproporphyrin III + Fe(2+) [RHEA:49572]
